Organism: Candidatus Nanogingivalaceae bacterium, genome GCA_015257785.3 (Other_Bacteria); 2 of 10 orthologous groups of one pathway present.

- Adk, Adenylate kinase (COG0563; EC 2.7.4.3): HXK95_000725 (QWB91723.1, 182 aa)
  AMP + ATP = 2 ADP
- Ndk, Nucleoside diphosphate kinase (COG0105; EC 2.7.4.6): HXK95_000435 (QWB91676.1, 169 aa)
  (1) a ribonucleoside 5'-diphosphate + ATP = a ribonucleoside 5'-triphosphate + ADP. (2) a 2'-deoxyribonucleoside 5'-diphosphate + ATP = a 2'-deoxyribonucleoside 5'-triphosphate + ADP
Not found in this genome: PyrB (COG0540), PyrC (COG0418), AllB (COG0044), PyrD (COG0167), PyrE (COG0461), PyrF (COG0284), PyrH (COG0528), PyrG (COG0504)

Pathway or system: Pyrimidine biosynthesis.
